# Glyoxylate and dicarboxylate metabolism - Colossoma macropomum (tambaqui)
KEGG pathway cmao00630
Organism: Colossoma macropomum (tambaqui) (Eukaryotes > Animals > Fishes > Characiformes)
Derived from the reference map by orthology, which does not show that the pathway is active here.
Class: Metabolism > Carbohydrate metabolism

Propanoyl-CoA metabolism, propanoyl-CoA => succinyl-CoA (module M00741, complete in this genome):
1) Propanoyl-CoA => (S)-Methylmalonyl-CoA. ATP + Propanoyl-CoA + HCO3- <=> ADP + Orthophosphate + (S)-Methylmalonyl-CoA (R01859, EC 6.4.1.3). Catalysed by propionyl-CoA carboxylase alpha subunit: pcca (118804346); propionyl-CoA carboxylase beta subunit: pccb (118804794).
2) (S)-Methylmalonyl-CoA => (R)-Methylmalonyl-CoA. (R)-Methylmalonyl-CoA <=> (S)-Methylmalonyl-CoA (R02765, EC 5.1.99.1). Catalysed by methylmalonyl-CoA/ethylmalonyl-CoA epimerase: mcee (118817590).
3) (R)-Methylmalonyl-CoA <=> Succinyl-CoA (R00833, EC 5.4.99.2). Catalysed by methylmalonyl-CoA mutase: mut (118815550).

Photorespiration (module M00532, partly present):
1) D-Ribulose 1,5-bisphosphate => 2-Phosphoglycolate + 3-Phospho-D-glycerate. Reaction R03140. No gene is listed for this step.
2) 2-Phosphoglycolate => Glycolate. 2-Phosphoglycolate + H2O <=> Glycolate + Orthophosphate (R01334, EC 3.1.3.18). Catalysed by phosphoglycolate phosphatase: pgp (118809605).
3) Glycolate + Oxygen <=> Glyoxylate + Hydrogen peroxide (R00475, EC 1.1.3.15). Catalysed by (S)-2-hydroxy-acid oxidase: hao2 (118800172), hao1 (118824161).
4) Hydrogen peroxide => Oxygen. 2 Hydrogen peroxide <=> Oxygen + 2 H2O (R00009, EC 1.11.1.6). Catalysed by catalase: cat (118811972).
5) From the product of step 3: Glyoxylate + L-Glutamate => 2-Oxoglutarate + Glycine. Glycine + 2-Oxoglutarate <=> Glyoxylate + L-Glutamate (R00372, EC 2.6.1.44). Catalysed by alanine-glyoxylate transaminase / (R)-3-amino-2-methylpropionate-pyruvate transaminase: agxt2 (118820452); alanine-glyoxylate transaminase / serine-glyoxylate transaminase / serine-pyruvate transaminase: agxtb (118804733), agxta (118808050).
Alternative to step 5: Glyoxylate => Glycine. L-Alanine + Glyoxylate <=> Pyruvate + Glycine (R00369, EC 2.6.1.44). Catalysed by alanine-glyoxylate transaminase / (R)-3-amino-2-methylpropionate-pyruvate transaminase: agxt2; alanine-glyoxylate transaminase / serine-glyoxylate transaminase / serine-pyruvate transaminase: agxtb, agxta.
6) Glycine => L-Serine. 5,10-Methylenetetrahydrofolate + Glycine + H2O <=> Tetrahydrofolate + L-Serine (R00945, EC 2.1.2.1). Catalysed by glycine hydroxymethyltransferase: shmt1 (118805704), shmt2 (118808470).
7) L-Serine + Glyoxylate <=> Hydroxypyruvate + Glycine (R00588, EC 2.6.1.45). Catalysed by alanine-glyoxylate transaminase / serine-glyoxylate transaminase / serine-pyruvate transaminase: agxtb, agxta.
8) Hydroxypyruvate => D-Glycerate. D-Glycerate + NAD+ <=> Hydroxypyruvate + NADH + H+ (R01388, EC 1.1.1.81). Catalysed by glyoxylate/hydroxypyruvate reductase: grhpra (118807281), grhprb (118816499). Alternatively: D-Glycerate + NADP+ <=> Hydroxypyruvate + NADPH + H+ (R01392, EC 1.1.1.79, 1.1.1.81). Catalysed by glyoxylate/hydroxypyruvate reductase: grhpra, grhprb.
9) D-Glycerate => 3-Phospho-D-glycerate. Reaction R01514. No gene is listed for this step.
10) From the product of step 7: Glycine => Ammonia. Glycine + Tetrahydrofolate + NAD+ <=> 5,10-Methylenetetrahydrofolate + Ammonia + CO2 + NADH + H+ (R01221, EC 1.4.1.27). Catalysed by glycine cleavage system P protein (glycine dehydrogenase): gldc (118826940); dihydrolipoyl dehydrogenase: dldh (118811721); glycine cleavage system T protein (aminomethyltransferase): amt (118813671); glycine cleavage system H protein: gcsha (118817710), gcshb (118819382).

Glyoxylate cycle (module M00012, partly present):
1) Acetyl-CoA + Oxaloacetate <=> Citrate. Citrate + CoA <=> Acetyl-CoA + H2O + Oxaloacetate (R00351, EC 2.3.3.1). Catalysed by citrate synthase: cs (118822758).
2) Citrate <=> cis-Aconitate. Citrate <=> cis-Aconitate + H2O (R01325, EC 4.2.1.3). Catalysed by aconitate hydratase: aco2 (118803658), aco1 (118826642).
3) cis-Aconitate <=> Isocitrate. Isocitrate <=> cis-Aconitate + H2O (R01900, EC 4.2.1.3). Catalysed by aconitate hydratase: aco2, aco1.
4) Isocitrate => Glyoxylate. Reaction R00479. No gene is listed for this step.
5) Acetyl-CoA + Glyoxylate => (S)-Malate. Reaction R00472 or R00473 then R10612. No gene is listed for this step.
6) (S)-Malate <=> Oxaloacetate. (S)-Malate + NAD+ <=> Oxaloacetate + NADH + H+ (R00342, EC 1.1.1.37). Catalysed by malate dehydrogenase: mdh1aa (118797789), mdh1ab (118823412); malate dehydrogenase: mdh2 (118824600).

Further reactions:
Acetyl-CoA => Acetoacetyl-CoA. 2 Acetyl-CoA <=> CoA + Acetoacetyl-CoA (R00238, EC 2.3.1.9). Catalysed by acetyl-CoA C-acetyltransferase: acat2 (118815613), acat1 (118824562).
(2S)-Ethylmalonyl-CoA <=> (2R)-Ethylmalonyl-CoA (R09979, EC 5.1.99.1). Catalysed by methylmalonyl-CoA/ethylmalonyl-CoA epimerase: mcee.
Glycolate <=> Glyoxylate. Glycolate + NADP+ <=> Glyoxylate + NADPH + H+ (R00465, EC 1.1.1.79). Catalysed by glyoxylate/hydroxypyruvate reductase: grhpra, grhprb.
L-Glutamate => L-Glutamine. ATP + L-Glutamate + Ammonia <=> ADP + Orthophosphate + L-Glutamine (R00253, EC 6.3.1.2). Catalysed by glutamine synthetase: glula (118796695), 118807425, 118807725, 118820078.
Hydroxypyruvate <=> 2-Hydroxy-3-oxopropanoate (R01394, EC 5.3.1.22). Catalysed by hydroxypyruvate isomerase: hyi (118808635).
D-Glycerate => 2-Phospho-D-glycerate. D-Glycerate + ATP <=> 2-Phospho-D-glycerate + ADP (R08572, EC 2.7.1.165). Catalysed by glycerate 2-kinase: glyctk (118808572).
Acetate => Acetyl-CoA. ATP + Acetate + CoA <=> AMP + Diphosphate + Acetyl-CoA (R00235, EC 6.2.1.1). Catalysed by acetyl-CoA synthetase: acss2l (118797442), acss2 (118822044), acss1 (118823790).
4-Hydroxy-2-oxoglutarate <=> Pyruvate + Glyoxylate (R00470, EC 4.1.3.16). Catalysed by 4-hydroxy-2-oxoglutarate aldolase: hoga1 (118817343).
N-Formylderivatives => Formate. L-Formylkynurenine + H2O <=> Formate + L-Kynurenine (R01959, EC 3.5.1.9). Catalysed by arylformamidase: afmid (118819178).

Modules complete in this genome:
Propanoyl-CoA metabolism, propanoyl-CoA => succinyl-CoA (M00741)
Glycine cleavage system (M00621)
